ADP-L-glycero-beta-D-manno-heptose biosynthesis in Allostella humosa

Class: Nucleotide-sugar biosynthesis. Proteins placed by automatic annotation (unreviewed entries).

Sub-pathway: ADP-L-glycero-beta-D-manno-heptose from D-glycero-beta-D-manno-heptose 7-phosphate
Step 3 of 4: D-glycero-beta-D-manno-heptose 1-phosphate adenylyltransferase (EC 2.7.7.70); D-glycero-beta-D-manno-heptose-7-phosphate kinase (EC 2.7.1.167). Genes: hldE (EDC65_2894, A0A3N1LIP8)
  D-glycero-beta-D-manno-heptose 1-phosphate + ATP + H(+) = ADP-D-glycero-beta-D-manno-heptose + diphosphate [RHEA:27465]
  D-glycero-beta-D-manno-heptose 7-phosphate + ATP = D-glycero-beta-D-manno-heptose 1,7-bisphosphate + ADP + H(+) [RHEA:27473]
Step 4 of 4: ADP-glyceromanno-heptose 6-epimerase (EC 5.1.3.20). Genes: hldD (EDC65_3971, A0A3N1L2B9)
  ADP-D-glycero-beta-D-manno-heptose = ADP-L-glycero-beta-D-manno-heptose [RHEA:17577]
